NEUROD4: predicted functional interactions
Reactome functional interaction network. Organism: Homo sapiens.

NEUROD4 has a predicted functional interaction (classifier score) with ASCL3 (0.89), ATOH7 (0.89), OLIG1 (0.89), TCF12 (0.93), TCF3 (0.93), TCF4 (0.91).